Dimethylallyl diphosphate biosynthesis in Flexivirga oryzae

Class: Isoprenoid biosynthesis. Proteins placed by automatic annotation (unreviewed entries).

Sub-pathway: dimethylallyl diphosphate from (2E)-4-hydroxy-3-methylbutenyl diphosphate
Step 1 of 1: 4-hydroxy-3-methylbut-2-enyl diphosphate reductase (EC 1.17.7.4). Genes: ispH (FHU39_003709, A0A839N7G0), ispH (FHU39_004407, A0A839NGV7)
  dimethylallyl diphosphate + 2 oxidized [2Fe-2S]-[ferredoxin] + H2O = (2E)-4-hydroxy-3-methylbut-2-enyl diphosphate + 2 reduced [2Fe-2S]-[ferredoxin] + 2 H(+) [RHEA:24825]
  isopentenyl diphosphate + 2 oxidized [2Fe-2S]-[ferredoxin] + H2O = (2E)-4-hydroxy-3-methylbut-2-enyl diphosphate + 2 reduced [2Fe-2S]-[ferredoxin] + 2 H(+) [RHEA:24488]
